Organism: Alicyclobacillus vulcanalis. Proteins placed by automatic annotation (unreviewed entries).

Member: triose-phosphate isomerase (EC 5.3.1.1). Genes: tpiA (SAMN05421799_10740, A0A1N7N3G7)
  D-glyceraldehyde 3-phosphate = dihydroxyacetone phosphate [RHEA:18585]

Pathway: gluconeogenesis (carbohydrate biosynthesis) in Alicyclobacillus vulcanalis.
